Organism: Pedobacter roseus. Proteins placed by automatic annotation (unreviewed entries).

Sub-pathway: dimethylallyl diphosphate from (2E)-4-hydroxy-3-methylbutenyl diphosphate
Step 1 of 1: 4-hydroxy-3-methylbut-2-enyl diphosphate reductase (EC 1.17.7.4). Genes: ispH (H9L23_26340, A0A7G9QGS2)
  isopentenyl diphosphate + 2 oxidized [2Fe-2S]-[ferredoxin] + H2O = (2E)-4-hydroxy-3-methylbut-2-enyl diphosphate + 2 reduced [2Fe-2S]-[ferredoxin] + 2 H(+) [RHEA:24488]
  dimethylallyl diphosphate + 2 oxidized [2Fe-2S]-[ferredoxin] + H2O = (2E)-4-hydroxy-3-methylbut-2-enyl diphosphate + 2 reduced [2Fe-2S]-[ferredoxin] + 2 H(+) [RHEA:24825]

Not placed at a step:
Other members. Genes: idi (H9L23_08820, A0A7G9QLD3)

Pathway: dimethylallyl diphosphate biosynthesis (isoprenoid biosynthesis) in Pedobacter roseus.
